MapMan bin: RNA processing > organelle machinery > RNA modification > C-to-U RNA editing > PPR-type RNA editing factor activities > RNA editing factor (MEF9)
Species: Acer truncatum
Database: MapMan bin assignment (PLAZA 5.0)
Identifier: 16.11.3.3.4.7
Parent bin: RNA processing > organelle machinery > RNA modification > C-to-U RNA editing > PPR-type RNA editing factor activities

Genes assigned to this bin (1):
- Atru.BG.142.p
